Organism: Homo sapiens
Modification: phosphorylation
Evidence: text mining, prediction, high-throughput screens or automatic expansion of pathway diagrams; not curated as such by hand; the effect may be indirect

Proteins and sites reported downstream:
- CAMKK1: Ser97 [PhosphoNetworks]; Thr108 [PhosphoNetworks]
- CBL: Tyr552 [PhosphoNetworks]; Ser669 [PhosphoNetworks]; Tyr674 [PhosphoNetworks]
- CDK6: Ser155 [PhosphoNetworks]
- CSDC2: Ser19 [PhosphoNetworks]
- DNM1L: Ser616 [Sparser]
- GYS1: Ser641 [Sparser; PMID 29541418]
- HIPK2: Ser46 [REACH; PMID 23555634]
- HIRIP3: Tyr111 [PhosphoNetworks]; Ser159 [PhosphoNetworks]
- HSF1: Ser368 [PhosphoNetworks]; Thr369 [PhosphoNetworks]
- LARP6: Ser455 [PhosphoNetworks]
- METTL3: Thr356 [PhosphoNetworks]
- MYC: Ser62 [Sparser; PMID 33067577]
- NDEL1: Ser332 [REACH, Sparser; PMID 31815665]; Ser336 [REACH, Sparser; PMID 31815665]
- NRBP1: Ser422 [PhosphoNetworks]; Thr433 [PhosphoNetworks]
- PPP1R8: Ser199 [PhosphoNetworks]
- SIRT1: Thr530 [REACH, Sparser; PMID 28549174, 29578371]
- SNAI1: Ser107 [REACH; PMID 23791882]
- TERT: Ser457 [REACH; PMID 24028781]
- ZFP36: Ser88 [PhosphoNetworks]; Thr92 [PhosphoNetworks]; Ser228 [PhosphoNetworks]

Upstream protein: DYRK2
Protein name: Dual specificity tyrosine-phosphorylation-regulated kinase 2